Chromatin organisation > post-translational histone modification > histone phosphorylation
Beta vulgaris, MapMan bin assignment (PLAZA 5.0)

Identifier: 12.3.5
Parent bin: Chromatin organisation > post-translational histone modification
Child terms with annotated genes: Chromatin organisation > post-translational histone modification > histone phosphorylation > protein kinase (AURORA) (3); Chromatin organisation > post-translational histone modification > histone phosphorylation > protein kinase (MLK) (4); Chromatin organisation > post-translational histone modification > histone phosphorylation > protein kinase (Haspin) (1)

Chromatin organisation > post-translational histone modification > histone phosphorylation > protein kinase (AURORA) (3):
EL10Ac8g18570 EL10Ac6g13269 EL10Ac2g03962

Chromatin organisation > post-translational histone modification > histone phosphorylation > protein kinase (MLK) (4):
EL10Ac2g03989, EL10Ac4g10340, EL10Ac3g06818, EL10Ac9g21217

Chromatin organisation > post-translational histone modification > histone phosphorylation > protein kinase (Haspin) (1):
EL10Ac4g09547
